Exchange and demand reactions in Altibacter lentus JL2010
Subsystem of EMBL GEMs Altibacter lentus JL2010, a genome-scale metabolic model of Altibacter lentus JL2010. It holds 110 reactions.

Boundary reactions, extracellular space, both ways: D-Glucose; H2O; H+; Bicarbonate; 2-Oxobutanoate; L-Leucine; L-Alanine; Chloride; 4-Aminobutanoate; Acetoacetate; Acetaldehyde; Acetate; Phosphate; Adenosine; Ammonium; L-Malate; L-Asparagine; D-Alanine; L-Glutamine; Glycine; L-Threonine; L-Arginine; N-Acetyl-D-glucosamine(anhydrous)N-Acetylmuramic acid; Fe3+; L-Lysine; Ornithine; Potassium; L-Proline; Methanol; Butyrate (n-C4:0); Benzoate; Calcium; Cellulose (n=4 repeating units); Citrate; Magnesium; Mn2+; Co2+; Zinc; Formate; Cold adapted KDO(2)-lipid (A); CO2; Cu2+; Cu+; O2; L-Glutamate; Cytidine; Deoxyadenosine; Decanoate (n-C10:0); Deoxycytidine; Dodecanoate (n-C12:0); Dihydroxyacetone; D-Serine; Deoxyuridine; (enterobacterial common antigen)x4 core oligosaccharide lipid A; Celluose (n=500 repeating units, beta-1,4 glc); Hexadecanoate (n-C16:0); Hexadecenoate (n-C16:1); Octadecanoate (n-C18:0); Octadecenoate (n-C18:1); Tetradecanoate (n-C14:0); Ethanol; H2; Fe2+; D-Galactose; Galactitol; Reduced glutathione; D-Gluconate; D-Glucuronate; Beta-1,3/1,4-glucan (Barley, n=1500, Glc beta1->3,4 Glc); Beta-1,3/1,4-glucan (Barley, n=6, Glc beta1->3,4 Glc); Beta-1,3/1,4-glucan (Barley, n=4, Glc beta1->3,4 Glc); D-Glyceraldehyde; Glycerol; 4-Amino-4-deoxy-L-arabinose modified core oligosaccharide lipid A (G. metallireducens, variant 2); Guanine; Hydrogen sulfide; 4-Hydroxyphenylacetate; Hypoxanthine; Isobutyrate; L-Isoleucine; KDO(2)-lipid IV(A); L-alanine-L-glutamate; KDO(2)-lipid (A); L-Lactate; D-Mannose 1-phosphate; Undecaprenyl diphosphate; NMN; Nitrite; N Ribosylnicotinamide C11H15N2O5; Nitrate; Uridine; Octanoate (n-C8:0); Propionate (n-C3:0); L-Prolinylglycine; O-Phospho-L-serine; Pyruvate; Sulfate; L-Valine; Urea; Sulfur; D-tartrate; Thiamin; Thymidine; Toluene; Trehalose; Tetradecenoate (n-C14:1); Undecaprenyl phosphate.
Boundary reactions, cytosol, leaves the system: 5'-deoxyribose; Heme O; Lipoate (protein bound).